Chorismate biosynthesis in Aporhodopirellula rubra

Class: Metabolic intermediate biosynthesis. Proteins placed by automatic annotation (unreviewed entries).

Sub-pathway: chorismate from D-erythrose 4-phosphate and phosphoenolpyruvate
Step 1 of 7: 3-deoxy-7-phosphoheptulonate synthase (EC 2.5.1.54). Genes: FHS27_006298 (A0A7W5E594)
  D-erythrose 4-phosphate + phosphoenolpyruvate + H2O = 7-phospho-2-dehydro-3-deoxy-D-arabino-heptonate + phosphate [RHEA:14717]
Step 2 of 7: 3-dehydroquinate synthase (EC 4.2.3.4). Genes: aroB (FHS27_002232, A0A7W5H5N0)
  7-phospho-2-dehydro-3-deoxy-D-arabino-heptonate = 3-dehydroquinate + phosphate [RHEA:21968]
Step 3 of 7: 3-dehydroquinate dehydratase (EC 4.2.1.10); shikimate dehydrogenase (NADP(+)) (EC 1.1.1.25). Genes: aroD (FHS27_005684, A0A7W5E4Y6)
  3-dehydroquinate = 3-dehydroshikimate + H2O [RHEA:21096]
  shikimate + NADP(+) = 3-dehydroshikimate + NADPH + H(+) [RHEA:17737]
Step 5 of 7: shikimate kinase (EC 2.7.1.71). Genes: aroK (FHS27_003148, A0A7W5E008)
  shikimate + ATP = 3-phosphoshikimate + ADP + H(+) [RHEA:13121]
Step 6 of 7: 3-phosphoshikimate 1-carboxyvinyltransferase (EC 2.5.1.19). Genes: aroA (FHS27_005976, A0A7W5H9I2)
  3-phosphoshikimate + phosphoenolpyruvate = 5-O-(1-carboxyvinyl)-3-phosphoshikimate + phosphate [RHEA:21256]
Step 7 of 7: chorismate synthase (EC 4.2.3.5). Genes: aroC (FHS27_004630, A0A7W5E2U9)
  5-O-(1-carboxyvinyl)-3-phosphoshikimate = chorismate + phosphate [RHEA:21020]
